EMBL GEMs Zimmermannella faecalis ATCC 13722 B187: Aromatic Acid Breakdown
Organism: Zimmermannella faecalis ATCC 13722 B187
3 reactions and 4 genes.
The model file names no subsystems; reactions are grouped by the subsystem or pathway that their identifiers have in BiGG, VMH, KEGG or MetaCyc, so a group may be only a fragment of its pathway.

reaction | equation | compartment | EC | gene rule | PMID
HPA permease | H+ [periplasm] + 3 Hydroxyphenylacetic acid [periplasm] → H+ [cytosol] + 3 Hydroxyphenylacetic acid [cytosol] | several | - | WP_019618619.1 | -
HPA monooxygenase | H+ + NADH + O2 + 3 Hydroxyphenylacetic acid → H2O + NAD+ + 3-4-Dihydroxyphenylacetate | cytosol | 1.14.14.9 | WP_019618963.1 and WP_026339769.1 | -
Phenylacetic acid transport via outer membrane porin | Phenylacetic acid [extracellular space] ⇌ Phenylacetic acid [periplasm] | several | - | WP_019618114.1 | -

Genes: WP_019618619.1, WP_019618963.1, WP_026339769.1, WP_019618114.1